Pathway: Valine, leucine and isoleucine degradation - Faecalibacterium prausnitzii SL3/3
KEGG pathway fpa00280
Organism: Faecalibacterium prausnitzii SL3/3 (Prokaryotes > Bacteria > Clostridia > Faecalibacterium)
Projected from a reference pathway through KEGG orthologs, so not all of it need apply to this organism.
Class: Metabolism > Amino acid metabolism

Reactions
L-Leucine <=> 4-Methyl-2-oxopentanoate. L-Leucine + 2-Oxoglutarate <=> 4-Methyl-2-oxopentanoate + L-Glutamate (R01090, EC 2.6.1.42). Catalysed by branched-chain amino acid aminotransferase: FPR_18430.
(S)-2-Methylbutanoyl-CoA => 2-Methylbut-2-enoyl-CoA. (S)-2-Methylbutanoyl-CoA + Acceptor <=> 2-Methylbut-2-enoyl-CoA + Reduced acceptor (R03172, EC 1.3.8.1). Catalysed by butyryl-CoA dehydrogenase: FPR_29610.
Acetyl-CoA <=> Acetoacetyl-CoA. 2 Acetyl-CoA <=> CoA + Acetoacetyl-CoA (R00238, EC 2.3.1.9). Catalysed by acetyl-CoA C-acetyltransferase: FPR_29580.
2-Methylpropanoyl-CoA => 2-Methylprop-2-enoyl-CoA. 2-Methylpropanoyl-CoA + Acceptor <=> 2-Methylprop-2-enoyl-CoA + Reduced acceptor (R02661, EC 1.3.8.1). Catalysed by butyryl-CoA dehydrogenase: FPR_29610.
L-Valine <=> 3-Methyl-2-oxobutanoic acid. L-Valine + 2-Oxoglutarate <=> 3-Methyl-2-oxobutanoic acid + L-Glutamate (R01214, EC 2.6.1.42). Catalysed by branched-chain amino acid aminotransferase: FPR_18430.
L-Isoleucine <=> (S)-3-Methyl-2-oxopentanoic acid. L-Isoleucine + 2-Oxoglutarate <=> (S)-3-Methyl-2-oxopentanoic acid + L-Glutamate (R02199, EC 2.6.1.42). Catalysed by branched-chain amino acid aminotransferase: FPR_18430.
